Organism: Xenopus tropicalis

Inferred computationally, by protein orthology, from the curated human pathway; names of forms and residue numbers follow that pathway's proteins.

Steps:

(1) TRAF6 binds MEKK1
Inputs: MAP3K1 + TRAF6
Outputs: MEKK1:activated TRAF6
Takes place in: cytosol
Activated by: ECSIT
Where:
  MEKK1:activated TRAF6 = complex of MAP3K1, TRAF6
Evidence (PubMed): 9008162, 9836645, 10465784, 9689078

Participating genes (sub-pathways included) (40): chuk, creb1, dusp4, dusp6, dusp7, ecsit, fos, ikbkb, ikbkg, jun, lrrc14, map2k4, map2k6, map3k1, map3k7, map3k8, mapk1, mapk10, mapk8, n4bp1, nfkb1, nlrc5, nlrx1, nod1, ripk2, rps27a, rps6ka1, rps6ka2, rps6ka3, tab1, tab2, tab3, tnip2, traf2, traf6, uba52, ubc, usp14, usp18, vrk3

Name of the pathway: MyD88 cascade initiated on plasma membrane
Reactome R-XTR-975871; GO: MyD88-dependent toll-like receptor signaling pathway (GO:0002755)

Part of: Toll Like Receptor 10 (TLR10) Cascade; Toll Like Receptor 5 (TLR5) Cascade
Contains the pathways:
- MAP kinase activation
- IRAK2 mediated activation of TAK1 complex
- TAK1-dependent IKK and NF-kappa-B activation

Evidence (PubMed): 15728506, 9430229, 10435584, 16239509